AGORA2 Eggerthella sinensis DSM 16107: Cholesterol metabolism
Organism: Eggerthella sinensis DSM 16107
4 reactions and 2 genes.

- Dimethylallyl diphosphate + Isopentenyl diphosphate → Geranyl diphosphate + Diphosphate in the cytosol. Dimethylallyltranstransferase (EC 2.5.1.1), no gene assigned.
- Geranyl diphosphate + Isopentenyl diphosphate → Farnesyl diphosphate + Diphosphate in the cytosol. Geranyltranstransferase (EC 2.5.1.10), no gene assigned.
- 2 Farnesyl diphosphate → Dehydrosqualene + 2 Diphosphate in the cytosol. farnesyl-diphosphate:farnesyl-diphosphate farnesyltransferase (4,4-diapophytoene forming), encoded by C1876_RS09520.
- Farnesyl diphosphate + Isopentenyl diphosphate → Diphosphate + trans,trans,cis-Geranylgeranyl diphosphate in the cytosol. Farnesyltranstransferase (Trans, Trans, Cis-Geranylgeranyl Diphosphate-Generating) (EC 2.5.1.-), encoded by C1876_RS07825.

Genes: C1876_RS09520, C1876_RS07825